Urea degradation in Oleiphilus messinensis

Class: Nitrogen metabolism. Proteins placed by automatic annotation (unreviewed entries).

Sub-pathway: CO(2) and NH(3) from urea (urease route)
Step 1 of 1: urease (EC 3.5.1.5). Genes: ureC (OLMES_0653, A0A1Y0I5E6), ureB (OLMES_0652, A0A1Y0I5M5), ureA (OLMES_0651, A0A1Y0I5S2)
  urea + 2 H2O + H(+) = hydrogencarbonate + 2 NH4(+) [RHEA:20557]
